Organism: Corchorus olitorius

Inferred computationally, by protein orthology, from the curated rice pathway; names of forms and residue numbers follow that pathway's proteins.

Steps:

Reaction 1: isochorismate synthase, plastid
Inputs: CRSM
Outputs: isochorismate
Location: plastid stroma
Catalyst: A0A1R3KPP6, isochorismate synthase activity (EC 5.4.4.2)
Where:
  CRSM = chorismic acid
  isochorismate = isochorismic acid

Genes (1): A0A1R3KPP6

These steps make up the pathway: Phylloquinone biosynthesis
Plant Reactome R-COL-1119498; GO: phylloquinone biosynthetic process (GO:0042372)

Parent pathway: Cofactor biosyntheses